Photosynthesis > photophosphorylation > cytochrome b6/f complex > assembly
Hordeum vulgare, MapMan bin assignment (PLAZA 5.0)

Identifier: 1.1.2.9
Parent bin: Photosynthesis > photophosphorylation > cytochrome b6/f complex
Child terms with annotated genes: Photosynthesis > photophosphorylation > cytochrome b6/f complex > assembly > CCB cytochrome b6 maturation system (system IV) (4); Photosynthesis > photophosphorylation > cytochrome b6/f complex > assembly > CCS cytochrome f/c6 maturation system (system II) (3); Photosynthesis > photophosphorylation > cytochrome b6/f complex > assembly > assembly factor (HCF153) (1); Photosynthesis > photophosphorylation > cytochrome b6/f complex > assembly > assembly factor (HCF222) (1); Photosynthesis > photophosphorylation > cytochrome b6/f complex > assembly > assembly factor (HCF164) (1); Photosynthesis > photophosphorylation > cytochrome b6/f complex > assembly > assembly factor (DAC) (1)

Photosynthesis > photophosphorylation > cytochrome b6/f complex > assembly > CCB cytochrome b6 maturation system (system IV) (4):
Horvu_MOREX_1H01G307400, Horvu_MOREX_2H01G704500, Horvu_MOREX_3H01G692100, Horvu_MOREX_3H01G652800

Photosynthesis > photophosphorylation > cytochrome b6/f complex > assembly > CCS cytochrome f/c6 maturation system (system II) (3):
- Horvu_MOREX_5H01G235500
- Horvu_MOREX_5H01G586100
- Horvu_MOREX_Un01G094900

Photosynthesis > photophosphorylation > cytochrome b6/f complex > assembly > assembly factor (HCF153) (1):
Horvu_MOREX_3H01G641300

Photosynthesis > photophosphorylation > cytochrome b6/f complex > assembly > assembly factor (HCF222) (1):
Horvu_MOREX_3H01G082000

Photosynthesis > photophosphorylation > cytochrome b6/f complex > assembly > assembly factor (HCF164) (1):
Horvu_MOREX_5H01G584000

Photosynthesis > photophosphorylation > cytochrome b6/f complex > assembly > assembly factor (DAC) (1):
Horvu_MOREX_3H01G479600
